# KEGG_GLUTAMINYL-TRNA_SYNTHETASE

Organism: Populus trichocarpa
Source: PlantGSEA

glutaminyl-tRNA synthetase

Genes (1):
- Potri.008G122200
